Organism: Rattus norvegicus (translated from human by orthology)
Evidence: text mining, prediction, high-throughput screens or automatic expansion of pathway diagrams; not curated as such by hand

Text-mined or predicted regulation:
- Id1 (DNA-binding protein inhibitor ID-1) acts on [this gene product] [REACH; PMID 33430126]
- A6K6Z2 induces transcription of [this gene product] [ARACNe-GTEx, ExTRI, KEGG, DoRothEA confidence D; PMID 20181828]
- Transcription factors without a cited paper, each regulates transcription of [this gene product]: A0A8I5ZMQ8, E2f4, Ets1, Fos, Foxa1, Foxp1, Gata2, Gata3, Hnf4a, Mitf, Tfap2c [PAZAR, DoRothEA confidence D]; Foxo1 [ARACNe-GTEx, KEGG, DoRothEA confidence D]

Target: Bnip3
Identifier: A0A8I6AQ99